L-lysine biosynthesis via DAP pathway in Brevundimonas abyssalis TAR-001

Class: Amino-acid biosynthesis. Proteins placed by automatic annotation (unreviewed entries).

Sub-pathway: (S)-tetrahydrodipicolinate from L-aspartate
Step 1 of 4: aspartate kinase (EC 2.7.2.4). Genes: MBEBAB_2718 (A0A8E0NDM1)
  L-aspartate + ATP = 4-phospho-L-aspartate + ADP [RHEA:23776]
Step 2 of 4: aspartate-semialdehyde dehydrogenase (EC 1.2.1.11). Genes: asd (MBEBAB_1862, A0A8E0NC29)
  L-aspartate 4-semialdehyde + phosphate + NADP(+) = 4-phospho-L-aspartate + NADPH + H(+) [RHEA:24284]
Step 4 of 4: 4-hydroxy-tetrahydrodipicolinate reductase (EC 1.17.1.8). Genes: dapB (MBEBAB_2914, A0A8E0NE64)
  (S)-2,3,4,5-tetrahydrodipicolinate + NAD(+) + H2O = (2S,4S)-4-hydroxy-2,3,4,5-tetrahydrodipicolinate + NADH + H(+) [RHEA:35323]
  (S)-2,3,4,5-tetrahydrodipicolinate + NADP(+) + H2O = (2S,4S)-4-hydroxy-2,3,4,5-tetrahydrodipicolinate + NADPH + H(+) [RHEA:35331]

Sub-pathway: LL-2,6-diaminopimelate from (S)-tetrahydrodipicolinate (succinylase route)
Step 1 of 3: 2,3,4,5-tetrahydropyridine-2,6-dicarboxylate N-succinyltransferase (EC 2.3.1.117). Genes: dapD (MBEBAB_1815, A0A8E0NBZ9)
  (S)-2,3,4,5-tetrahydrodipicolinate + succinyl-CoA + H2O = (S)-2-succinylamino-6-oxoheptanedioate + CoA [RHEA:17325]

Sub-pathway: DL-2,6-diaminopimelate from LL-2,6-diaminopimelate
Step 1 of 1: diaminopimelate epimerase (EC 5.1.1.7). Genes: dapF (MBEBAB_0243, A0A8E0KH75)
  (2S,6S)-2,6-diaminopimelate = meso-2,6-diaminopimelate [RHEA:15393]

Sub-pathway: L-lysine from DL-2,6-diaminopimelate
Step 1 of 1: diaminopimelate decarboxylase (EC 4.1.1.20). Genes: lysA (MBEBAB_2334, A0A8E0TS90)
  meso-2,6-diaminopimelate + H(+) = L-lysine + CO2 [RHEA:15101]
